Organism: Galdieria sulphuraria
Source: MapMan bin assignment (Mercator4 X4, Ensembl Plants 39)

Group-II intron (1):
Gasu_29490

MapMan bin: RNA processing > organelle machineries > RNA splicing > plastidial RNA splicing
Identifier: 16.10.1.1
Parent bin: RNA processing > organelle machineries > RNA splicing
Child terms with annotated genes: RNA processing > organelle machineries > RNA splicing > plastidial RNA splicing > group-II intron splicing (1)
